# Chromatin organisation > DNA methylation > ROS1-mediated DNA demethylation > methylcytosine-specific DNA glycosylase (ROS1)

Organism: Cucumis sativus L.
Source: MapMan bin assignment (PLAZA 5.0)

Genes assigned to this bin (4):
CsaV3_3G036780, CsaV3_5G035660, CsaV3_6G014730, CsaV3_6G040410

Identifier: 12.5.3.1
Parent bin: Chromatin organisation > DNA methylation > ROS1-mediated DNA demethylation
